TCA cycle in Sphingobacterium lactis DSM 22361

Genome GCF_011046555.1 (Bacteroidota); 12 of 16 orthologous groups present.

- GltA, Citrate synthase (COG0372; EC 2.3.3.16): G6N79_RS06565 (WP_103906879.1, 429 aa), G6N79_RS10275 (WP_103907239.1, 384 aa)
- AcnA, Aconitase A (COG1048; EC 4.2.1.3): G6N79_RS09865 (WP_103907167.1, 754 aa)
- Icd, Isocitrate dehydrogenase (COG0538; EC 1.1.1.42): G6N79_RS13305 (WP_103905263.1, 420 aa)
- IcdM, Isocitrate dehydrogenase (COG2838; EC 1.1.1.42): G6N79_RS12510 (WP_103906222.1, 738 aa)
- LeuB, Isocitrate dehydrogenase (COG0473; EC 1.1.1.42): G6N79_RS06390 (WP_103906844.1, 357 aa)
- SucA, 2-oxoglutarate dehydrogenase complex, dehydrogenase (E1) component (COG0567; EC 1.2.4.2): G6N79_RS08055 (WP_103907429.1, 913 aa)
- SucD, Succinyl-CoA synthetase, alpha subunit (COG0074; EC 6.2.1.5): G6N79_RS06965 (WP_103906955.1, 290 aa)
- SucC, Succinyl-CoA synthetase, beta subunit (COG0045; EC 6.2.1.5): G6N79_RS06220 (WP_103906809.1, 399 aa)
- SdhA, Succinate dehydrogenase, flavoprotein subunit (COG1053; EC 1.3.5.1): G6N79_RS06125 (WP_103906789.1, 644 aa)
- SdhB/FrdB, Succinate dehydrogenase, Fe-S protein subunit (COG0479; EC 1.3.5.1): G6N79_RS06130 (WP_103906790.1, 258 aa)
- FumC, Fumarase hydratase, class II (COG0114; EC 4.2.1.2): G6N79_RS05555 (WP_103907956.1, 465 aa)
- Mdh, Malate dehydrogenase (COG0039; EC 1.1.1.37): G6N79_RS15840 (WP_103907783.1, 314 aa)
Not found in this genome: AcnB (COG1049), TtdA (COG1951), FumA (COG1838), AllD (COG2055)
